Organism: Bifidobacterium ruminantium. Proteins placed by automatic annotation (unreviewed entries).

Other members. Genes: pafA (BRUM_1223, A0A087D1P3)

Pathway: protein pupylation (protein modification) in Bifidobacterium ruminantium.
